Organism: Bifidobacterium pullorum subsp. gallinarum. Proteins placed by automatic annotation (unreviewed entries).

Sub-pathway: 2-amino-4-hydroxy-6-hydroxymethyl-7,8-dihydropteridine diphosphate from 7,8-dihydroneopterin triphosphate
Step 4 of 4: 2-amino-4-hydroxy-6-hydroxymethyldihydropteridine diphosphokinase (EC 2.7.6.3). Genes: BIGA_1460 (A0A087APK1)
  6-hydroxymethyl-7,8-dihydropterin + ATP = (7,8-dihydropterin-6-yl)methyl diphosphate + AMP + H(+) [RHEA:11412]

Not placed at a step:
Other members. Genes: BIGA_0909 (A0A087ANH2)

Pathway: tetrahydrofolate biosynthesis (cofactor biosynthesis) in Bifidobacterium pullorum subsp. gallinarum.
